Mitochondrial fatty acid beta-oxidation in Echeneis naucrates

Class: Lipid metabolism. Proteins placed by automatic annotation (unreviewed entries).

Member: medium-chain acyl-CoA dehydrogenase (EC 1.3.8.7). Genes: acadm (A0A665XC39)
  hexanoyl-CoA + oxidized [electron-transfer flavoprotein] + H(+) = (2E)-hexenoyl-CoA + reduced [electron-transfer flavoprotein] [RHEA:43464]
  oxidized [electron-transfer flavoprotein] + hexadecanoyl-CoA + H(+) = (2E)-hexadecenoyl-CoA + reduced [electron-transfer flavoprotein] [RHEA:43448]
  tetradecanoyl-CoA + oxidized [electron-transfer flavoprotein] + H(+) = (2E)-tetradecenoyl-CoA + reduced [electron-transfer flavoprotein] [RHEA:47316]
  dodecanoyl-CoA + oxidized [electron-transfer flavoprotein] + H(+) = (2E)-dodecenoyl-CoA + reduced [electron-transfer flavoprotein] [RHEA:47296]
  a medium-chain 2,3-saturated fatty acyl-CoA + oxidized [electron-transfer flavoprotein] + H(+) = a medium-chain (2E)-enoyl-CoA + reduced [electron-transfer flavoprotein] [RHEA:14477]
  pentanoyl-CoA + oxidized [electron-transfer flavoprotein] + H(+) = (2E)-pentenoyl-CoA + reduced [electron-transfer flavoprotein] [RHEA:43456]
  decanoyl-CoA + oxidized [electron-transfer flavoprotein] + H(+) = (2E)-decenoyl-CoA + reduced [electron-transfer flavoprotein] [RHEA:48176]
  octanoyl-CoA + oxidized [electron-transfer flavoprotein] + H(+) = (2E)-octenoyl-CoA + reduced [electron-transfer flavoprotein] [RHEA:48180]
